# Purine metabolism - Mugil cephalus (flathead mullet)
KEGG pathway mcep00230
Organism: Mugil cephalus (flathead mullet) (Eukaryotes > Animals > Fishes > other Teleostei)
The steps and any description are KEGG's general ones. This genome's genes are matched to them by orthology.
Class: Metabolism > Nucleotide metabolism

Adenine ribonucleotide degradation, AMP => Urate (module M00958, complete in this genome):
Step 1: AMP => IMP. AMP + H2O <=> IMP + Ammonia (R00181, EC 3.5.4.6). Catalysed by AMP deaminase: ampd3a (125005285), ampd1 (125006150), 125006254, ampd2b (125007544), 125014475.
Step 2: IMP => Inosine. IMP + H2O <=> Inosine + Orthophosphate (R01126, EC 3.1.3.5). Catalysed by 5'-nucleotidase: nt5c2l1 (124996433), nt5c1bb (124998787), nt5c2b (125003661), 125014658, nt5c2a (125019191), nt5c1aa (125020317), 125021937, 125023235, 125023239, 125023240, 125023241; 5'-nucleotidase: nt5e (124999495), 125023215.
Step 3: From the substrate of step 1: AMP => Adenosine. AMP + H2O <=> Adenosine + Orthophosphate (R00183, EC 3.1.3.5). Catalysed by 5'-nucleotidase: nt5c2l1, nt5c1bb, nt5c2b, 125014658, nt5c2a, nt5c1aa, 125021937, 125023235, 125023239, 125023240, 125023241; 5'-nucleotidase: nt5e, 125023215.
Step 4: Adenosine => Inosine. Adenosine + H2O <=> Inosine + Ammonia (R01560, EC 3.5.4.4). Catalysed by adenosine deaminase: ada (125007666); purine-nucleoside/S-methyl-5'-thioadenosine phosphorylase / adenosine deaminase: lacc1 (125017906); adenosine deaminase CECR1: ada2b (124999934), ada2a (125014839).
Step 5: Inosine <=> Hypoxanthine. Inosine + Orthophosphate <=> Hypoxanthine + alpha-D-Ribose 1-phosphate (R01863, EC 2.4.2.1). Catalysed by purine-nucleoside phosphorylase: pnp4a (125006755), pnp5b (125011400), pnp6 (125015462), pnp4b (125015793), pnp5a (125019933); purine-nucleoside/S-methyl-5'-thioadenosine phosphorylase / adenosine deaminase: lacc1.
Step 6: Hypoxanthine => Xanthine. Hypoxanthine + NAD+ + H2O <=> Xanthine + NADH + H+ (R01768, EC 1.17.1.4). Catalysed by xanthine dehydrogenase/oxidase: xdh (125001183). Alternatively: Hypoxanthine + Oxygen + H2O <=> Xanthine + Hydrogen peroxide (R01769, EC 1.17.3.2). Catalysed by xanthine dehydrogenase/oxidase: xdh.
Step 7: Xanthine => Urate. Xanthine + NAD+ + H2O <=> Urate + NADH + H+ (R02103, EC 1.17.1.4). Catalysed by xanthine dehydrogenase/oxidase: xdh. Alternatively: Xanthine + H2O + Oxygen <=> Urate + Hydrogen peroxide (R02107, EC 1.17.3.2). Catalysed by xanthine dehydrogenase/oxidase: xdh.

Purine degradation, xanthine => urea (module M00546, complete in this genome):
Step 1: Xanthine => Urate. Reaction R02103 (xdh), as in step 7 of module M00958. Alternatively: Reaction R02107 (xdh), as in step 7 of module M00958.
Step 2: Urate => 5-Hydroxyisourate. Urate + Oxygen + H2O <=> 5-Hydroxyisourate + Hydrogen peroxide (R02106, EC 1.7.3.3). Catalysed by urate oxidase: uox (125008934).
Step 3: 5-Hydroxyisourate => 5-Hydroxy-2-oxo-4-ureido-2,5-dihydro-1H-imidazole-5-carboxylate. 5-Hydroxyisourate + H2O <=> 5-Hydroxy-2-oxo-4-ureido-2,5-dihydro-1H-imidazole-5-carboxylate (R06601, EC 3.5.2.17). Catalysed by 5-hydroxyisourate hydrolase: 125005515, urahb (125014900).
Step 4: 5-Hydroxy-2-oxo-4-ureido-2,5-dihydro-1H-imidazole-5-carboxylate => (S)-Allantoin. 5-Hydroxy-2-oxo-4-ureido-2,5-dihydro-1H-imidazole-5-carboxylate <=> (S)-Allantoin + CO2 (R06604, EC 4.1.1.97). Catalysed by 2-oxo-4-hydroxy-4-carboxy-5-ureidoimidazoline decarboxylase: 124995443, urad (124995445).
Step 5: (S)-Allantoin <=> Allantoate. (S)-Allantoin + H2O <=> Allantoate (R02425, EC 3.5.2.5). Catalysed by allantoinase: zgc:103559 (125008813).
Step 6: Allantoate <=> Urea. Allantoate + H2O <=> (S)-Ureidoglycolate + Urea (R02422, EC 3.5.3.4). Catalysed by allantoicase: allc (124999274).

Adenine ribonucleotide biosynthesis, IMP => ADP,ATP (module M00049, complete in this genome):
Step 1: IMP => N6-(1,2-Dicarboxyethyl)-AMP. GTP + IMP + L-Aspartate <=> GDP + Orthophosphate + N6-(1,2-Dicarboxyethyl)-AMP (R01135, EC 6.3.4.4). Catalysed by adenylosuccinate synthase: 125018807, adss2l (125021694), adss1 (125023416).
Step 2: N6-(1,2-Dicarboxyethyl)-AMP => AMP. N6-(1,2-Dicarboxyethyl)-AMP <=> Fumarate + AMP (R01083, EC 4.3.2.2). Catalysed by adenylosuccinate lyase: adsl (124998066).
Step 3: AMP <=> ADP. ATP + AMP <=> 2 ADP (R00127, EC 2.7.4.3). Catalysed by adenylate kinase: ak1 (124996659), 124998700, ak4 (125009755), ak5 (125010787), ak8 (125012683), ak2 (125020518), ak7b (125023791); adenylate kinase: ak6 (125011576); adenylate/nucleoside-diphosphate kinase: ak9 (124998987). Alternatively: Nucleoside triphosphate + AMP <=> NDP + ADP (R00333, EC 2.7.4.10). Catalysed by nucleoside-triphosphate--adenylate kinase: ak3 (124996518).
Step 4: ADP <=> ATP. ATP + NDP <=> ADP + Nucleoside triphosphate (R00331, EC 2.7.4.6). Catalysed by nucleoside-diphosphate kinase: 124997669, 124998419, nme3 (124998422), nme6 (124998738), nme7 (125009415), 125022174; adenylate/nucleoside-diphosphate kinase: ak9.

Guanine ribonucleotide biosynthesis, IMP => GDP,GTP (module M00050, complete in this genome):
Step 1: IMP => Xanthosine 5'-phosphate. IMP + NAD+ + H2O <=> Xanthosine 5'-phosphate + NADH + H+ (R01130, EC 1.1.1.205). Catalysed by IMP dehydrogenase: impdh1b (125000357), impdh1a (125015351), impdh2 (125023139).
Step 2: Xanthosine 5'-phosphate => GMP. ATP + Xanthosine 5'-phosphate + Ammonia <=> AMP + Diphosphate + GMP (R01230, EC 6.3.5.2). Catalysed by GMP synthase (glutamine-hydrolysing): gmps (125013457). Alternatively: ATP + Xanthosine 5'-phosphate + L-Glutamine + H2O <=> AMP + Diphosphate + GMP + L-Glutamate (R01231, EC 6.3.5.2). Catalysed by GMP synthase (glutamine-hydrolysing): gmps.
Step 3: GMP <=> GDP. ATP + GMP <=> ADP + GDP (R00332, EC 2.7.4.8). Catalysed by guanylate kinase: guk1b (125009330), guk1a (125010312).
Step 4: GDP <=> GTP. ATP + GDP <=> ADP + GTP (R00330, EC 2.7.4.6). Catalysed by nucleoside-diphosphate kinase: 124997669, 124998419, nme3, nme6, nme7, 125022174; adenylate/nucleoside-diphosphate kinase: ak9.

Guanine ribonucleotide degradation, GMP => Urate (module M00959, complete in this genome):
Step 1: GMP => Guanosine. GMP + H2O <=> Guanosine + Orthophosphate (R01227, EC 3.1.3.5). Catalysed by 5'-nucleotidase: nt5c2l1, nt5c1bb, nt5c2b, 125014658, nt5c2a, nt5c1aa, 125021937, 125023235, 125023239, 125023240, 125023241; 5'-nucleotidase: nt5e, 125023215.
Step 2: Guanosine <=> Guanine. Guanosine + Orthophosphate <=> Guanine + alpha-D-Ribose 1-phosphate (R02147, EC 2.4.2.1). Catalysed by purine-nucleoside phosphorylase: pnp4a, pnp5b, pnp6, pnp4b, pnp5a; purine-nucleoside/S-methyl-5'-thioadenosine phosphorylase / adenosine deaminase: lacc1.
Step 3: Guanine => Xanthine. Guanine + H2O <=> Xanthine + Ammonia (R01676, EC 3.5.4.3). Catalysed by guanine deaminase: gda (125012580).
Step 4: Xanthine => Urate. Reaction R02103 (xdh), as in step 7 of module M00958. Alternatively: Reaction R02107 (xdh), as in step 7 of module M00958.

Deoxyribonucleotide biosynthesis, ADP/GDP/CDP/UDP => dATP/dGTP/dCTP/dUTP (module M00053, complete in this genome):
Step 1: ADP => dADP. dADP + Thioredoxin disulfide + H2O <=> Thioredoxin + ADP (R02017, EC 1.17.4.1). Catalysed by ribonucleoside-diphosphate reductase subunit M1: 125013515, 125020674; ribonucleoside-diphosphate reductase subunit M2: 124998892, 124998893, rrm2b (125019537).
Step 2: dADP <=> dATP. ATP + dADP <=> ADP + dATP (R01137, EC 2.7.4.6). Catalysed by nucleoside-diphosphate kinase: 124997669, 124998419, nme3, nme6, nme7, 125022174; adenylate/nucleoside-diphosphate kinase: ak9.
Step 3: New starting compound: GDP => dGDP. dGDP + Thioredoxin disulfide + H2O <=> GDP + Thioredoxin (R02019, EC 1.17.4.1). Catalysed by ribonucleoside-diphosphate reductase subunit M1: 125013515, 125020674; ribonucleoside-diphosphate reductase subunit M2: 124998892, 124998893, rrm2b.
Step 4: dGDP <=> dGTP. ATP + dGDP <=> ADP + dGTP (R01857, EC 2.7.4.6). Catalysed by nucleoside-diphosphate kinase: 124997669, 124998419, nme3, nme6, nme7, 125022174; adenylate/nucleoside-diphosphate kinase: ak9.
Step 5: New starting compound: CDP => dCDP. dCDP + Thioredoxin disulfide + H2O <=> Thioredoxin + CDP (R02024, EC 1.17.4.1). Catalysed by ribonucleoside-diphosphate reductase subunit M1: 125013515, 125020674; ribonucleoside-diphosphate reductase subunit M2: 124998892, 124998893, rrm2b.
Step 6: dCDP => dCTP. ATP + dCDP <=> ADP + dCTP (R02326, EC 2.7.4.6). Catalysed by nucleoside-diphosphate kinase: 124997669, 124998419, nme3, nme6, nme7, 125022174; adenylate/nucleoside-diphosphate kinase: ak9.
Step 7: New starting compound: UDP => dUDP. dUDP + Thioredoxin disulfide + H2O <=> Thioredoxin + UDP (R02018, EC 1.17.4.1). Catalysed by ribonucleoside-diphosphate reductase subunit M1: 125013515, 125020674; ribonucleoside-diphosphate reductase subunit M2: 124998892, 124998893, rrm2b.
Step 8: dUDP => dUTP. ATP + dUDP <=> ADP + dUTP (R02331, EC 2.7.4.6). Catalysed by nucleoside-diphosphate kinase: 124997669, 124998419, nme3, nme6, nme7, 125022174; adenylate/nucleoside-diphosphate kinase: ak9.

De novo purine biosynthesis, PRPP + glutamine => IMP (module M00048, partly present):
Step 1: 5-Phospho-alpha-D-ribose 1-diphosphate + L-Glutamine => 5-Phosphoribosylamine. 5-Phosphoribosylamine + Diphosphate + L-Glutamate <=> L-Glutamine + 5-Phospho-alpha-D-ribose 1-diphosphate + H2O (R01072, EC 2.4.2.14). Catalysed by amidophosphoribosyltransferase: ppat (125009179).
Step 2: 5-Phosphoribosylamine => 5'-Phosphoribosylglycinamide. ATP + 5-Phosphoribosylamine + Glycine <=> ADP + Orthophosphate + 5'-Phosphoribosylglycinamide (R04144, EC 6.3.4.13). Catalysed by phosphoribosylamine--glycine ligase / phosphoribosylglycinamide formyltransferase / phosphoribosylformylglycinamidine cyclo-ligase: gart (125000871).
Step 3: 5'-Phosphoribosylglycinamide => 5'-Phosphoribosyl-N-formylglycinamide. 10-Formyltetrahydrofolate + 5'-Phosphoribosylglycinamide <=> Tetrahydrofolate + 5'-Phosphoribosyl-N-formylglycinamide (R04325, EC 2.1.2.2). Catalysed by phosphoribosylamine--glycine ligase / phosphoribosylglycinamide formyltransferase / phosphoribosylformylglycinamidine cyclo-ligase: gart.
Step 4: 5'-Phosphoribosyl-N-formylglycinamide => 2-(Formamido)-N1-(5'-phosphoribosyl)acetamidine. ATP + 5'-Phosphoribosyl-N-formylglycinamide + L-Glutamine + H2O <=> ADP + Orthophosphate + 2-(Formamido)-N1-(5'-phosphoribosyl)acetamidine + L-Glutamate (R04463, EC 6.3.5.3). Catalysed by phosphoribosylformylglycinamidine synthase: pfas (125010007).
Step 5: 2-(Formamido)-N1-(5'-phosphoribosyl)acetamidine => Aminoimidazole ribotide. ATP + 2-(Formamido)-N1-(5'-phosphoribosyl)acetamidine <=> ADP + Orthophosphate + Aminoimidazole ribotide (R04208, EC 6.3.3.1). Catalysed by phosphoribosylamine--glycine ligase / phosphoribosylglycinamide formyltransferase / phosphoribosylformylglycinamidine cyclo-ligase: gart.
Step 6: Aminoimidazole ribotide => 5-Carboxyamino-1-(5-phospho-D-ribosyl)imidazole. Reaction R07404. No gene is listed for this step.
Step 7: 5-Carboxyamino-1-(5-phospho-D-ribosyl)imidazole <=> 1-(5-Phospho-D-ribosyl)-5-amino-4-imidazolecarboxylate. Reaction R07405. No gene is listed for this step.
Step 8: 1-(5-Phospho-D-ribosyl)-5-amino-4-imidazolecarboxylate <=> 1-(5'-Phosphoribosyl)-5-amino-4-(N-succinocarboxamide)-imidazole. Reaction R04591. No gene is listed for this step.
Step 9: 1-(5'-Phosphoribosyl)-5-amino-4-(N-succinocarboxamide)-imidazole <=> 1-(5'-Phosphoribosyl)-5-amino-4-imidazolecarboxamide. 1-(5'-Phosphoribosyl)-5-amino-4-(N-succinocarboxamide)-imidazole <=> Fumarate + 1-(5'-Phosphoribosyl)-5-amino-4-imidazolecarboxamide (R04559, EC 4.3.2.2). Catalysed by adenylosuccinate lyase: adsl.
Step 10: 1-(5'-Phosphoribosyl)-5-amino-4-imidazolecarboxamide => 1-(5'-Phosphoribosyl)-5-formamido-4-imidazolecarboxamide. 10-Formyltetrahydrofolate + 1-(5'-Phosphoribosyl)-5-amino-4-imidazolecarboxamide <=> Tetrahydrofolate + 1-(5'-Phosphoribosyl)-5-formamido-4-imidazolecarboxamide (R04560, EC 2.1.2.3). Catalysed by phosphoribosylaminoimidazolecarboxamide formyltransferase / IMP cyclohydrolase: atic (125005963).
Step 11: 1-(5'-Phosphoribosyl)-5-formamido-4-imidazolecarboxamide <=> IMP. IMP + H2O <=> 1-(5'-Phosphoribosyl)-5-formamido-4-imidazolecarboxamide (R01127, EC 3.5.4.10). Catalysed by phosphoribosylaminoimidazolecarboxamide formyltransferase / IMP cyclohydrolase: atic.

Further reactions:
- D-Ribose 5-phosphate => 5-Phospho-alpha-D-ribose 1-diphosphate. ATP + D-Ribose 5-phosphate <=> AMP + 5-Phospho-alpha-D-ribose 1-diphosphate (R01049, EC 2.7.6.1). Catalysed by ribose-phosphate pyrophosphokinase: 125000558, prps1b (125008070).
- 1-(5'-Phosphoribosyl)-5-amino-4-imidazolecarboxamide <=> 5-Amino-4-imidazolecarboxyamide. 1-(5'-Phosphoribosyl)-5-amino-4-imidazolecarboxamide + Diphosphate <=> 5-Amino-4-imidazolecarboxyamide + 5-Phospho-alpha-D-ribose 1-diphosphate (R04378, EC 2.4.2.7). Catalysed by adenine phosphoribosyltransferase: aprt (125019277).
- Hypoxanthine => IMP. IMP + Diphosphate <=> Hypoxanthine + 5-Phospho-alpha-D-ribose 1-diphosphate (R01132, EC 2.4.2.8). Catalysed by hypoxanthine phosphoribosyltransferase: hprt1 (125008249), hprt1l (125014794).
- Adenine <=> Deoxyadenosine. Deoxyadenosine + Orthophosphate <=> Adenine + 2-Deoxy-D-ribose 1-phosphate (R02557, EC 2.4.2.1). Catalysed by purine-nucleoside phosphorylase: pnp4a, pnp5b, pnp6, pnp4b, pnp5a.
- Deoxyadenosine => dAMP. ATP + Deoxyadenosine <=> ADP + dAMP (R02089, EC 2.7.1.76). Catalysed by deoxycitidine/deoxyadenosine/deoxyguanosine kinase: dck (124996505), zgc:110540 (125021395).
- dAMP <=> dADP. ATP + dAMP <=> ADP + dADP (R01547, EC 2.7.4.3). Catalysed by adenylate kinase: ak1, 124998700, ak4, ak5, ak8, ak2, ak7b; adenylate kinase: ak6; adenylate/nucleoside-diphosphate kinase: ak9.
- dAMP <=> Deoxyadenosine. dAMP + H2O <=> Deoxyadenosine + Orthophosphate (R02088, EC 3.1.3.5, 3.1.3.89). Catalysed by 5'-nucleotidase: nt5c2l1, nt5c1bb, nt5c2b, 125014658, nt5c2a, nt5c1aa, 125021937, 125023235, 125023239, 125023240, 125023241; 5'-deoxynucleotidase: hddc2 (124998980); 5'-nucleotidase: nt5e, 125023215.
- Deoxyadenosine => Deoxyinosine. Deoxyadenosine + H2O <=> Deoxyinosine + Ammonia (R02556, EC 3.5.4.4). Catalysed by adenosine deaminase: ada; adenosine deaminase CECR1: ada2b, ada2a.
- Deoxyinosine <=> Hypoxanthine. Deoxyinosine + Orthophosphate <=> Hypoxanthine + 2-Deoxy-D-ribose 1-phosphate (R02748, EC 2.4.2.1). Catalysed by purine-nucleoside phosphorylase: pnp4a, pnp5b, pnp6, pnp4b, pnp5a.
- Adenine => 8-Hydroxyadenine. Adenine + NAD+ + H2O <=> 8-Hydroxyadenine + NADH + H+ (R12987, EC 1.17.1.4). Catalysed by xanthine dehydrogenase/oxidase: xdh.
- 8-Hydroxyadenine => 2,8-Dihydroxyadenine. 8-Hydroxyadenine + NAD+ + H2O <=> 2,8-Dihydroxyadenine + NADH + H+ (R12988, EC 1.17.1.4). Catalysed by xanthine dehydrogenase/oxidase: xdh.
- 8-Hydroxyadenine => 2,8-Dihydroxyadenine. 8-Hydroxyadenine + H2O + Oxygen <=> 2,8-Dihydroxyadenine + Hydrogen peroxide (R12990, EC 1.17.3.2). Catalysed by xanthine dehydrogenase/oxidase: xdh.
- Adenine => 8-Hydroxyadenine. Adenine + H2O + Oxygen <=> 8-Hydroxyadenine + Hydrogen peroxide (R12989, EC 1.17.3.2). Catalysed by xanthine dehydrogenase/oxidase: xdh.
- AMP <=> Adenine. AMP + Diphosphate <=> Adenine + 5-Phospho-alpha-D-ribose 1-diphosphate (R00190, EC 2.4.2.7). Catalysed by adenine phosphoribosyltransferase: aprt.
- Adenosine <=> AMP. ATP + Adenosine <=> ADP + AMP (R00185, EC 2.7.1.20). Catalysed by adenosine kinase: adka (125018753), adkb (125022900).
- Adenosine <=> Adenine. Adenosine + Orthophosphate <=> Adenine + alpha-D-Ribose 1-phosphate (R01561, EC 2.4.2.1). Catalysed by purine-nucleoside phosphorylase: pnp4a, pnp5b, pnp6, pnp4b, pnp5a; purine-nucleoside/S-methyl-5'-thioadenosine phosphorylase / adenosine deaminase: lacc1.
- Xanthine => Xanthosine 5'-phosphate. Xanthosine 5'-phosphate + Diphosphate <=> Xanthine + 5-Phospho-alpha-D-ribose 1-diphosphate (R02142, EC 2.4.2.8). Catalysed by hypoxanthine phosphoribosyltransferase: hprt1, hprt1l.
- Xanthosine 5'-phosphate => Xanthosine. Xanthosine 5'-phosphate + H2O <=> Xanthosine + Orthophosphate (R02719, EC 3.1.3.5). Catalysed by 5'-nucleotidase: nt5c2l1, nt5c1bb, nt5c2b, 125014658, nt5c2a, nt5c1aa, 125021937, 125023235, 125023239, 125023240, 125023241; 5'-nucleotidase: nt5e, 125023215.
- Xanthosine <=> Xanthine. Xanthosine + Orthophosphate <=> Xanthine + alpha-D-Ribose 1-phosphate (R02297, EC 2.4.2.1). Catalysed by purine-nucleoside phosphorylase: pnp4a, pnp5b, pnp6, pnp4b, pnp5a.
- ADP => AMP. ADP + H2O <=> AMP + Orthophosphate (R00122, EC 3.6.1.5). Catalysed by apyrase: entpd3 (125016793), entpd1 (125022520).
- P1,P4-Bis(5'-adenosyl)tetraphosphate => ATP. P1,P4-Bis(5'-adenosyl)tetraphosphate + H2O <=> ATP + AMP (R00184, EC 3.6.1.17). Catalysed by bis(5'-nucleosidyl)-tetraphosphatase: nudt2 (125006322).
- ATP => ADP. ATP + H2O <=> ADP + Orthophosphate (R00086, EC 3.6.1.15, 3.6.1.5, 3.6.1.-). Catalysed by adenosinetriphosphatase: entpd2b (124997133), 125012337; apyrase: entpd3, entpd1; nucleoside-triphosphatase: ntpcr (125018847).
- ATP => AMP. ATP + H2O <=> AMP + Diphosphate (R00087, EC 3.6.1.9). Catalysed by ectonucleotide pyrophosphatase/phosphodiesterase family member 1/3: enpp1 (124999438), 125019750.
- ATP => 3',5'-Cyclic AMP. ATP <=> 3',5'-Cyclic AMP + Diphosphate (R00089, EC 4.6.1.1). Catalysed by adenylate cyclase 1: 125008823, 125011216; adenylate cyclase 2: adcy2a (125016395), adcy2b (125020520); adenylate cyclase 3: 124999397, adcy3a (125017029); adenylate cyclase 5: adcy5 (125017693); adenylate cyclase 6: 125015099, 125019197; adenylate cyclase 7: adcy7 (125005160); adenylate cyclase 8: si:dkey-206f10.1 (124999026), 125000626, adcy8 (125010885); adenylate cyclase 9: 124997289, adcy9a (125004196).
- 3',5'-Cyclic AMP => AMP. 3',5'-Cyclic AMP + H2O <=> AMP (R00191, EC 3.1.4.17, 3.1.4.53). Catalysed by cAMP-specific phosphodiesterase 4: pde4a (124997627), 125003820, pde4cb (125009658), pde4ba (125010001), pde4ca (125010444), 125011353, pde4d (125012651); cGMP-inhibited 3',5'-cyclic phosphodiesterase B: pde3b (125005197); dual 3',5'-cyclic-AMP and -GMP phosphodiesterase 11: pde11al (125015838), pde11a (125017180); calcium/calmodulin-dependent 3',5'-cyclic nucleotide phosphodiesterase: 124995962, 125006551, pde1cb (125010238), pde1a (125017889); cGMP-dependent 3',5'-cyclic phosphodiesterase: pde2a (125013173); high affinity cAMP-specific 3',5'-cyclic phosphodiesterase 7: pde7a (124995851), 124999226; high affinity cAMP-specific and IBMX-insensitive 3',5'-cyclic phosphodiesterase 8: pde8b (124997162), pde8a (125005089); cAMP and cAMP-inhibited cGMP 3',5'-cyclic phosphodiesterase 10: pde10a (125018805); cGMP-inhibited 3',5'-cyclic phosphodiesterase A: 125013660, 125014874.
- GMP => IMP. IMP + Ammonia + NADP+ <=> GMP + NADPH + H+ (R01134, EC 1.7.1.7). Catalysed by GMP reductase: gmpr (125020507), gmpr2 (125020550).
- Guanine => GMP. GMP + Diphosphate <=> Guanine + 5-Phospho-alpha-D-ribose 1-diphosphate (R01229, EC 2.4.2.8). Catalysed by hypoxanthine phosphoribosyltransferase: hprt1, hprt1l.
- GDP => GMP. GDP + H2O <=> GMP + Orthophosphate (R00328, EC 3.6.1.5, 3.6.1.6). Catalysed by apyrase: entpd3, entpd1; ectonucleoside triphosphate diphosphohydrolase 5/6: 124998976, entpd6 (125018508), entpd5a (125023425); soluble calcium-activated nucleotidase 1: 124997248, cant1b (125003798); ectonucleoside triphosphate diphosphohydrolase 4: entpd4 (125012672).
- dGTP => dGMP. dGTP + H2O <=> dGMP + Diphosphate (R01855, EC 3.6.1.-). Catalysed by XTP/dITP diphosphohydrolase: itpa (125009084).
- dGMP <=> Deoxyguanosine. dGMP + H2O <=> Deoxyguanosine + Orthophosphate (R01968, EC 3.1.3.5, 3.1.3.89). Catalysed by 5'-nucleotidase: nt5c2l1, nt5c1bb, nt5c2b, 125014658, nt5c2a, nt5c1aa, 125021937, 125023235, 125023239, 125023240, 125023241; 5'-deoxynucleotidase: hddc2; 5'-nucleotidase: nt5e, 125023215.
- Deoxyguanosine <=> dGMP. ATP + Deoxyguanosine <=> ADP + dGMP (R01967, EC 2.7.1.113). Catalysed by deoxycitidine/deoxyadenosine/deoxyguanosine kinase: dck, zgc:110540; deoxyguanosine kinase: dguok (125012177).
- dGMP <=> dGDP. ATP + dGMP <=> ADP + dGDP (R02090, EC 2.7.4.8). Catalysed by guanylate kinase: guk1b, guk1a.
- N6-Succino-2-amino-2'-deoxyadenylate => dZMP. N6-Succino-2-amino-2'-deoxyadenylate <=> dZMP + Fumarate (R12851, EC 4.3.2.2). Catalysed by adenylosuccinate lyase: adsl.
- dZMP => dZDP. dZMP + ATP <=> dZDP + ADP (R12852, EC 2.7.4.8). Catalysed by guanylate kinase: guk1b, guk1a.
- dZDP => dZTP. dZDP + ATP <=> dZTP + ADP (R12853, EC 2.7.4.6). Catalysed by nucleoside-diphosphate kinase: 124997669, 124998419, nme3, nme6, nme7, 125022174.
- Deoxyguanosine <=> Guanine. Deoxyguanosine + Orthophosphate <=> Guanine + 2-Deoxy-D-ribose 1-phosphate (R01969, EC 2.4.2.1). Catalysed by purine-nucleoside phosphorylase: pnp4a, pnp5b, pnp6, pnp4b, pnp5a.
- GTP => GDP. GTP + H2O <=> GDP + Orthophosphate (R00335, EC 3.6.1.5). Catalysed by apyrase: entpd3, entpd1.
- GTP => GMP. GTP + H2O <=> GMP + Diphosphate (R00426, EC 3.6.1.9). Catalysed by ectonucleotide pyrophosphatase/phosphodiesterase family member 1/3: enpp1, 125019750.
- Guanosine 3'-diphosphate 5'-triphosphate <=> Guanosine 3',5'-bis(diphosphate). Guanosine 3'-diphosphate 5'-triphosphate + H2O <=> Guanosine 3',5'-bis(diphosphate) + Orthophosphate (R03409, EC 3.6.1.11). Catalysed by exopolyphosphatase: prune1 (125017098).
- Guanosine 3',5'-bis(diphosphate) <=> GDP. Guanosine 3',5'-bis(diphosphate) + H2O <=> GDP + Diphosphate (R00336, EC 3.1.7.2). Catalysed by guanosine-3',5'-bis(diphosphate) 3'-pyrophosphohydrolase: hddc3 (125005597).
- GTP => 3',5'-Cyclic GMP. GTP <=> 3',5'-Cyclic GMP + Diphosphate (R00434, EC 4.6.1.1, 4.6.1.2). Catalysed by guanylate cyclase, other: 125008588, 125016493; adenylate cyclase 1: 125008823, 125011216; adenylate cyclase 2: adcy2a, adcy2b; adenylate cyclase 3: 124999397, adcy3a; adenylate cyclase 5: adcy5; adenylate cyclase 6: 125015099, 125019197; adenylate cyclase 7: adcy7; adenylate cyclase 8: si:dkey-206f10.1, 125000626, adcy8; adenylate cyclase 9: 124997289, adcy9a; guanylate cyclase soluble subunit alpha: gucy1a1 (125003959), gucy1a2 (125013944); guanylate cyclase soluble subunit beta: 125000763, gucy1b1 (125003960), 125013845; heat-stable enterotoxin receptor: gucy2ca (124997243), gucy2cb (125022262); guanylate cyclase 2D/E: 125008502; guanylate cyclase 2F: gc2 (125007400), gucy2f (125013644); atrial natriuretic peptide receptor 1: 125016709, 125019399; atrial natriuretic peptide receptor 2: npr2 (124996591), 125009554, 125022294, 125022640; guanylate cyclase 2G: gucy2g (125022811).
- 3',5'-Cyclic GMP => GMP. 3',5'-Cyclic GMP + H2O <=> GMP (R01234, EC 3.1.4.17, 3.1.4.35). Catalysed by rod cGMP-specific 3',5'-cyclic phosphodiesterase subunit alpha: pde6a (125008022); cGMP-inhibited 3',5'-cyclic phosphodiesterase B: pde3b; dual 3',5'-cyclic-AMP and -GMP phosphodiesterase 11: pde11al, pde11a; calcium/calmodulin-dependent 3',5'-cyclic nucleotide phosphodiesterase: 124995962, 125006551, pde1cb, pde1a; rod cGMP-specific 3',5'-cyclic phosphodiesterase subunit beta: pde6b (124996214); cone cGMP-specific 3',5'-cyclic phosphodiesterase subunit alpha': 125018955, pde6c (125022751); retinal rod rhodopsin-sensitive cGMP 3',5'-cyclic phosphodiesterase subunit delta: pde6d (125009679); retinal rod rhodopsin-sensitive cGMP 3',5'-cyclic phosphodiesterase subunit gamma: 124998097, pde6gb (125022675); retinal cone rhodopsin-sensitive cGMP 3',5'-cyclic phosphodiesterase subunit gamma: pde6hb (124998467), 125003893, 125003894, 125005243; high affinity cGMP-specific 3',5'-cyclic phosphodiesterase 9: 125000653, pde9ac (125013026), si:dkey-219c10.4 (125017772), pde9aa (125018187); cGMP-specific 3',5'-cyclic phosphodiesterase: pde5aa (125001030), pde5ab (125018492); cGMP-dependent 3',5'-cyclic phosphodiesterase: pde2a; cAMP and cAMP-inhibited cGMP 3',5'-cyclic phosphodiesterase 10: pde10a; cGMP-inhibited 3',5'-cyclic phosphodiesterase A: 125013660, 125014874.
- GTP => P1,P4-Bis(5'-guanosyl) tetraphosphate. P1,P4-Bis(5'-guanosyl) tetraphosphate + H2O <=> GTP + GMP (R01232, EC 3.6.1.17). Catalysed by bis(5'-nucleosidyl)-tetraphosphatase: nudt2.
- P1,P3-Bis(5'-adenosyl) triphosphate => ADP. P1,P3-Bis(5'-adenosyl) triphosphate + H2O <=> ADP + AMP (R00187, EC 3.6.1.29). Catalysed by ectonucleotide pyrophosphatase/phosphodiesterase family member 4: enpp4 (125000752).
- ITP => IDP. ITP + H2O <=> IDP + Orthophosphate (R00719, EC 3.6.1.5). Catalysed by apyrase: entpd3, entpd1.
- IDP <=> ITP. ATP + IDP <=> ADP + ITP (R00722, EC 2.7.4.6). Catalysed by nucleoside-diphosphate kinase: 124997669, 124998419, nme3, nme6, nme7, 125022174; adenylate/nucleoside-diphosphate kinase: ak9.
- ITP => IMP. ITP + H2O <=> IMP + Diphosphate (R00720, EC 3.6.1.66). Catalysed by XTP/dITP diphosphohydrolase: itpa.
- IDP => IMP. IDP + H2O <=> IMP + Orthophosphate (R00961, EC 3.6.1.5, 3.6.1.6, 3.6.1.64). Catalysed by apyrase: entpd3, entpd1; ectonucleoside triphosphate diphosphohydrolase 5/6: 124998976, entpd6, entpd5a; soluble calcium-activated nucleotidase 1: 124997248, cant1b; ectonucleoside triphosphate diphosphohydrolase 4: entpd4; U8 snoRNA-decapping enzyme: zgc:103759 (125015508).
- ADP-ribose => D-Ribose 5-phosphate. ADP-ribose + H2O <=> AMP + D-Ribose 5-phosphate (R01054, EC 3.6.1.13, 3.6.1.53). Catalysed by manganese-dependent ADP-ribose/CDP-alcohol diphosphatase: adprm (125022935); ADP-ribose diphosphatase / 8-oxo-dGDP phosphatase / ADP-D-ribose pyrophosphorylase: nudt5 (125000364); ADP-ribose diphosphatase: nudt9 (124997479).
- alpha-D-Ribose 1-phosphate <=> D-Ribose 5-phosphate (R01057, EC 5.4.2.2, 5.4.2.7). Catalysed by phosphoglucomutase: pgm1 (125009279), 125011425; phosphoglucomutase / phosphopentomutase: pgm2 (125004325).
- P1,P4-Bis(5'-xanthosyl) tetraphosphate => XTP. P1,P4-Bis(5'-xanthosyl) tetraphosphate + H2O <=> XTP + Xanthosine 5'-phosphate (R02805, EC 3.6.1.17). Catalysed by bis(5'-nucleosidyl)-tetraphosphatase: nudt2.
- XTP => Xanthosine 5'-phosphate. XTP + H2O <=> Xanthosine 5'-phosphate + Diphosphate (R02720, EC 3.6.1.66). Catalysed by XTP/dITP diphosphohydrolase: itpa.
- dIDP <=> dITP. ATP + dIDP <=> ADP + dITP (R03530, EC 2.7.4.6). Catalysed by nucleoside-diphosphate kinase: 124997669, 124998419, nme3, nme6, nme7, 125022174; adenylate/nucleoside-diphosphate kinase: ak9.
- dITP => 2'-Deoxyinosine 5'-phosphate. dITP + H2O <=> 2'-Deoxyinosine 5'-phosphate + Diphosphate (R03531, EC 3.6.1.66). Catalysed by XTP/dITP diphosphohydrolase: itpa.
- dIDP => 2'-Deoxyinosine 5'-phosphate. dIDP + H2O <=> 2'-Deoxyinosine 5'-phosphate + Orthophosphate (R10235, EC 3.6.1.64). Catalysed by U8 snoRNA-decapping enzyme: zgc:103759.
- Sulfate => Adenylyl sulfate. ATP + Sulfate <=> Diphosphate + Adenylyl sulfate (R00529, EC 2.7.7.4). Catalysed by 3'-phosphoadenosine 5'-phosphosulfate synthase: papss1 (125004221), 125019127.
- Adenylyl sulfate => 3'-Phosphoadenylyl sulfate. ATP + Adenylyl sulfate <=> ADP + 3'-Phosphoadenylyl sulfate (R00509, EC 2.7.1.25). Catalysed by 3'-phosphoadenosine 5'-phosphosulfate synthase: papss1, 125019127.

Compounds on the reference map, across all species:
ATP; ADP; CO2; Ammonia; AMP; GDP; Glycine; DNA; GTP; RNA; Glyoxylate; 3'-Phosphoadenylyl sulfate; Adenosine 3',5'-bisphosphate; Sulfate; L-Glutamine; ITP; Urea; IDP; D-Ribose 5-phosphate; 5-Phospho-alpha-D-ribose 1-diphosphate; IMP; dATP; GMP; Adenine; Carbamoyl phosphate; dADP; Oxalate; Adenosine; Adenylyl sulfate; Guanine; Hypoxanthine; dGTP; HCO3-; Inosine; ADP-ribose; Deoxyguanosine; dAMP; dGDP; dGMP; Urate; Xanthine; Guanosine; Allantoate; Deoxyadenosine; 3',5'-Cyclic AMP; (S)-Ureidoglycolate; alpha-D-Ribose 1-phosphate; Xanthosine 5'-phosphate; XTP; Oxalureate; 3',5'-Cyclic GMP; Guanosine 3',5'-bis(diphosphate); P1,P4-Bis(5'-adenosyl)tetraphosphate; P1,P4-Bis(5'-guanosyl) tetraphosphate; dIDP; dITP; 3'-AMP; Oxamate; Xanthosine; (S)-Ureidoglycine; (R)(-)-Allantoin; (S)-Allantoin; 2',3'-Cyclic AMP; N-Formiminoglycine; 5-Phosphoribosylamine; Aminoimidazole ribotide; Adenosine tetraphosphate; Inosine 5'-tetraphosphate; N6-(1,2-Dicarboxyethyl)-AMP; 5'-Phosphoribosylglycinamide; 5-Amino-4-imidazolecarboxyamide; 5'-Phosphoribosyl-N-formylglycinamide; P1,P4-Bis(5'-xanthosyl) tetraphosphate; Guanosine 3'-diphosphate 5'-triphosphate; 2-(Formamido)-N1-(5'-phosphoribosyl)acetamidine; 1-(5'-Phosphoribosyl)-5-amino-4-imidazolecarboxamide; 1-(5'-Phosphoribosyl)-5-formamido-4-imidazolecarboxamide; 1-(5-Phospho-D-ribosyl)-5-amino-4-imidazolecarboxylate; 1-(5'-Phosphoribosyl)-5-amino-4-(N-succinocarboxamide)-imidazole; 5-Aminoimidazole; Deoxyinosine; Urate-3-ribonucleoside; 5-Ureido-4-imidazole carboxylate; 5-Amino-4-imidazole carboxylate; Acetyl adenylate; Guanosine 3'-phosphate; 2',3'-Cyclic GMP; Imidazolone; 2'-Deoxyinosine 5'-phosphate; P1,P3-Bis(5'-adenosyl) triphosphate; 5'-Benzoylphosphoadenosine; 5'-Butyrylphosphoinosine; 5-Hydroxyisourate; 5-Hydroxy-2-oxo-4-ureido-2,5-dihydro-1H-imidazole-5-carboxylate; 5-Carboxyamino-1-(5-phospho-D-ribosyl)imidazole; N6-Succino-2-amino-2'-deoxyadenylate; dZMP; dZDP; dZTP; 8-Hydroxyadenine; 2,8-Dihydroxyadenine

Modules complete in this genome:
- Adenine ribonucleotide biosynthesis, IMP => ADP,ATP (M00049)
- Guanine ribonucleotide biosynthesis, IMP => GDP,GTP (M00050)
- Deoxyribonucleotide biosynthesis, ADP/GDP/CDP/UDP => dATP/dGTP/dCTP/dUTP (M00053)
- PRPP biosynthesis, ribose-5P => PRPP (M00005)
- Purine degradation, xanthine => urea (M00546)
- Guanine ribonucleotide degradation, GMP => Urate (M00959)
- Adenine ribonucleotide degradation, AMP => Urate (M00958)

Related pathways:
- Pentose phosphate pathway; Arginine biosynthesis; Alanine, aspartate and glutamate metabolism; Glycine, serine and threonine metabolism; Histidine metabolism; Glyoxylate and dicarboxylate metabolism; Thiamine metabolism; Riboflavin metabolism; Folate biosynthesis
